A KEGG organism pathway
Organism: Croceicoccus naphthovorans (Prokaryotes > Bacteria > Alphaproteobacteria > Croceicoccus)
Genes are placed on KEGG's reference pathway by orthology. The organism may not use every step.
Only part of this genome's gene assignments is listed here.

[Reaction sequence 1]
Step 1: GTP => (8S)-3',8-Cyclo-7,8-dihydroguanosine 5'-triphosphate. GTP + S-Adenosyl-L-methionine + Reduced acceptor <=> (8S)-3',8-Cyclo-7,8-dihydroguanosine 5'-triphosphate + 5'-Deoxyadenosine + L-Methionine + Acceptor (R09394, EC 4.1.99.22). Catalysed by GTP 3',8-cyclase: AB433_12165.
Step 2: (8S)-3',8-Cyclo-7,8-dihydroguanosine 5'-triphosphate => Precursor Z. (8S)-3',8-Cyclo-7,8-dihydroguanosine 5'-triphosphate + H2O <=> Precursor Z + Diphosphate (R11372, EC 4.6.1.17). Catalysed by cyclic pyranopterin monophosphate synthase: moaC (AB433_08200).
Step 3: Precursor Z => Molybdopterin. Precursor Z + 2 Thiocarboxy-[sulfur-carrier protein] <=> Molybdopterin + 2 Sulfur-carrier protein (R09395, EC 2.8.1.12). Catalysed by molybdopterin synthase catalytic subunit: AB433_12155.
Step 4: Molybdopterin => Adenylated molybdopterin. ATP + Molybdopterin <=> Diphosphate + Adenylated molybdopterin (R09726, EC 2.7.7.75). Catalysed by molybdopterin adenylyltransferase: AB433_11520.
Step 5: Adenylated molybdopterin => Molybdoenzyme molybdenum cofactor. Adenylated molybdopterin + Molybdate <=> Molybdoenzyme molybdenum cofactor + AMP + H2O (R09735, EC 2.10.1.1). Catalysed by molybdopterin molybdotransferase: AB433_08195.

[Reaction sequence 2 (genes listed for only part of it)]
Step 1: GTP => Formamidopyrimidine nucleoside triphosphate. GTP + H2O <=> Formamidopyrimidine nucleoside triphosphate (R00428, EC 3.5.4.16). Catalysed by GTP cyclohydrolase IA: AB433_03230.
Step 2: Formamidopyrimidine nucleoside triphosphate => 2,5-Diaminopyrimidine nucleoside triphosphate. Formamidopyrimidine nucleoside triphosphate + H2O <=> 2,5-Diaminopyrimidine nucleoside triphosphate + Formate (R05046, EC 3.5.4.16). Catalysed by GTP cyclohydrolase IA: AB433_03230.
Step 3: 2,5-Diaminopyrimidine nucleoside triphosphate <=> 2,5-Diamino-6-(5'-triphosphoryl-3',4'-trihydroxy-2'-oxopentyl)-amino-4-oxopyrimidine (R05048, EC 3.5.4.16). Catalysed by GTP cyclohydrolase IA: AB433_03230.
Step 4: 2,5-Diamino-6-(5'-triphosphoryl-3',4'-trihydroxy-2'-oxopentyl)-amino-4-oxopyrimidine => 7,8-Dihydroneopterin 3'-triphosphate. 7,8-Dihydroneopterin 3'-triphosphate + H2O <=> 2,5-Diamino-6-(5'-triphosphoryl-3',4'-trihydroxy-2'-oxopentyl)-amino-4-oxopyrimidine (R04639, EC 3.5.4.16). Catalysed by GTP cyclohydrolase IA: AB433_03230.
Step 5: 7,8-Dihydroneopterin 3'-triphosphate => Dihydroneopterin phosphate. Reaction R04638.
Step 6: Dihydroneopterin phosphate => 7,8-Dihydroneopterin. Reaction R04621.
Step 7: 7,8-Dihydroneopterin => 6-(Hydroxymethyl)-7,8-dihydropterin. 7,8-Dihydroneopterin <=> Glycolaldehyde + 6-(Hydroxymethyl)-7,8-dihydropterin (R03504, EC 4.1.2.25). Catalysed by 7,8-dihydroneopterin aldolase/epimerase/oxygenase: AB433_12175.
Step 8: 6-(Hydroxymethyl)-7,8-dihydropterin => 6-Hydroxymethyl-7,8-dihydropterin diphosphate. ATP + 6-(Hydroxymethyl)-7,8-dihydropterin <=> AMP + 6-Hydroxymethyl-7,8-dihydropterin diphosphate (R03503, EC 2.7.6.3). Catalysed by 2-amino-4-hydroxy-6-hydroxymethyldihydropteridine diphosphokinase: AB433_03855.
Step 9: From the product of step 7: 6-(Hydroxymethyl)-7,8-dihydropterin => Dihydropteroate. 6-(Hydroxymethyl)-7,8-dihydropterin + 4-Aminobenzoate <=> Dihydropteroate + H2O (R03066, EC 2.5.1.15). Catalysed by dihydropteroate synthase: AB433_09670.
Step 10: From the product of step 8: 6-Hydroxymethyl-7,8-dihydropterin diphosphate => Dihydropteroate. 6-Hydroxymethyl-7,8-dihydropterin diphosphate + 4-Aminobenzoate <=> Diphosphate + Dihydropteroate (R03067, EC 2.5.1.15). Catalysed by dihydropteroate synthase: AB433_09670.
Step 11: Dihydropteroate => Dihydrofolate. ATP + Dihydropteroate + L-Glutamate <=> ADP + Orthophosphate + Dihydrofolate (R02237, EC 6.3.2.12, 6.3.2.17). Catalysed by dihydrofolate synthase / folylpolyglutamate synthase: AB433_06205.
Step 12: Dihydrofolate <=> Tetrahydrofolate. Tetrahydrofolate + NAD+ <=> Dihydrofolate + NADH + H+ (R00936, EC 1.5.1.3). Catalysed by dihydrofolate reductase: AB433_01445. Alternatively: Tetrahydrofolate + NADP+ <=> Dihydrofolate + NADPH + H+ (R00939, EC 1.5.1.3). Catalysed by dihydrofolate reductase: AB433_01445.

[Reaction sequence 3 (genes listed for only part of it)]
Step 1: GTP => Formamidopyrimidine nucleoside triphosphate. Reaction R00428 (AB433_03230), as in step 1 of reaction sequence 2.
Step 2: Formamidopyrimidine nucleoside triphosphate => 2,5-Diaminopyrimidine nucleoside triphosphate. Reaction R05046 (AB433_03230), as in step 2 of reaction sequence 2.
Step 3: 2,5-Diaminopyrimidine nucleoside triphosphate => 2,5-Diamino-6-(5'-triphosphoryl-3',4'-trihydroxy-2'-oxopentyl)-amino-4-oxopyrimidine. Reaction R05048 (AB433_03230), as in step 3 of reaction sequence 2.
Step 4: 2,5-Diamino-6-(5'-triphosphoryl-3',4'-trihydroxy-2'-oxopentyl)-amino-4-oxopyrimidine => 7,8-Dihydroneopterin 3'-triphosphate. Reaction R04639 (AB433_03230), as in step 4 of reaction sequence 2.
Step 5: 7,8-Dihydroneopterin 3'-triphosphate => 6-Carboxy-5,6,7,8-tetrahydropterin. Reaction R09959.
Step 6: 6-Carboxy-5,6,7,8-tetrahydropterin => 7-Carboxy-7-carbaguanine. 6-Carboxy-5,6,7,8-tetrahydropterin <=> 7-Carboxy-7-carbaguanine + Ammonia (R10002, EC 4.3.99.3). Catalysed by 7-carboxy-7-deazaguanine synthase: AB433_13935.
Step 7: 7-Carboxy-7-carbaguanine => 7-Cyano-7-carbaguanine. 2 ATP + Ammonia + 7-Carboxy-7-carbaguanine <=> 2 AMP + 2 Diphosphate + 7-Cyano-7-carbaguanine (R09978, EC 6.3.4.20). Catalysed by 7-cyano-7-deazaguanine synthase: AB433_03650.
Step 8: 7-Cyano-7-carbaguanine => 7-Aminomethyl-7-carbaguanine. 7-Aminomethyl-7-carbaguanine + 2 NADP+ <=> 7-Cyano-7-carbaguanine + 2 NADPH + 2 H+ (R07605, EC 1.7.1.13). Catalysed by 7-cyano-7-deazaguanine reductase: AB433_13075.

[Further reactions]
  GTP => 2,5-Diamino-6-(5-phospho-D-ribosylamino)pyrimidin-4(3H)-one. GTP + 4 H2O <=> Formate + 2,5-Diamino-6-(5-phospho-D-ribosylamino)pyrimidin-4(3H)-one + 2 Orthophosphate (R00425, EC 3.5.4.25). Catalysed by GTP cyclohydrolase II: AB433_16885; 3,4-dihydroxy 2-butanone 4-phosphate synthase / GTP cyclohydrolase II: AB433_04865, AB433_07035.
  7,8-Dihydroneopterin => 7,8-Dihydroxanthopterin. 7,8-Dihydroneopterin + Oxygen <=> 7,8-Dihydroxanthopterin + Formate + Glycolaldehyde (R11037, EC 1.13.11.81). Catalysed by 7,8-dihydroneopterin aldolase/epimerase/oxygenase: AB433_12175.
  7,8-Dihydroneopterin <=> 7,8-Dihydromonapterin (R11073, EC 5.1.99.8). Catalysed by 7,8-dihydroneopterin aldolase/epimerase/oxygenase: AB433_12175.
  Dihydrofolate <=> Folate. Dihydrofolate + NAD+ <=> Folate + NADH + H+ (R02235, EC 1.5.1.3). Catalysed by dihydrofolate reductase: AB433_01445.
  Folate => Tetrahydrofolate. Tetrahydrofolate + 2 NAD+ <=> Folate + 2 NADH + 2 H+ (R00937, EC 1.5.1.3). Catalysed by dihydrofolate reductase: AB433_01445.
  Tetrahydrofolate <=> THF-L-glutamate. ATP + Tetrahydrofolate + L-Glutamate <=> ADP + Orthophosphate + THF-L-glutamate (R00942, EC 6.3.2.17). Catalysed by dihydrofolate synthase / folylpolyglutamate synthase: AB433_06205.
  Folate => Tetrahydrofolate. Tetrahydrofolate + 2 NADP+ <=> Folate + 2 NADPH + 2 H+ (R00940, EC 1.5.1.3). Catalysed by dihydrofolate reductase: AB433_01445.
  Dihydrofolate <=> Folate. Dihydrofolate + NADP+ <=> Folate + NADPH + H+ (R02236, EC 1.5.1.3). Catalysed by dihydrofolate reductase: AB433_01445.
  Tetrahydrobiopterin => 4a-Hydroxytetrahydrobiopterin. L-Phenylalanine + Tetrahydrobiopterin + Oxygen <=> L-Tyrosine + 4a-Hydroxytetrahydrobiopterin (R07211, EC 1.14.16.1). Catalysed by phenylalanine-4-hydroxylase: AB433_12805.
  4a-Hydroxytetrahydrobiopterin => Dihydrobiopterin. 4a-Hydroxytetrahydrobiopterin <=> Dihydrobiopterin + H2O (R04734, EC 4.2.1.96). Catalysed by 4a-hydroxytetrahydrobiopterin dehydratase: AB433_13610.
  7,8-Dihydrobiopterin => Tetrahydrobiopterin. Tetrahydrobiopterin + NADP+ <=> 7,8-Dihydrobiopterin + NADPH + H+ (R11765, EC 1.5.1.3). Catalysed by dihydrofolate reductase: AB433_01445.
  Molybdoenzyme molybdenum cofactor => Guanylyl molybdenum cofactor. Molybdoenzyme molybdenum cofactor + GTP <=> Guanylyl molybdenum cofactor + Diphosphate (R11581, EC 2.7.7.77). Catalysed by molybdenum cofactor guanylyltransferase: AB433_02375.
  Molybdoenzyme molybdenum cofactor => Cytidylyl molybdenum cofactor. Molybdoenzyme molybdenum cofactor + CTP <=> Cytidylyl molybdenum cofactor + Diphosphate (R11582, EC 2.7.7.76). Catalysed by molybdenum cofactor cytidylyltransferase: AB433_05795.
  Chorismate => 4-Amino-4-deoxychorismate. Chorismate + L-Glutamine <=> 4-Amino-4-deoxychorismate + L-Glutamate (R01716, EC 2.6.1.85). Catalysed by para-aminobenzoate synthetase / 4-amino-4-deoxychorismate lyase: AB433_16765.
  4-Amino-4-deoxychorismate => 4-Aminobenzoate. 4-Amino-4-deoxychorismate <=> 4-Aminobenzoate + Pyruvate (R05553, EC 4.1.3.38). Catalysed by para-aminobenzoate synthetase / 4-amino-4-deoxychorismate lyase: AB433_16765.
  THF-polyglutamate <=> THF-polyglutamate. ATP + THF-polyglutamate(n) + L-Glutamate <=> ADP + Orthophosphate + THF-polyglutamate(n+1) (R04241, EC 6.3.2.17). Catalysed by dihydrofolate synthase / folylpolyglutamate synthase: AB433_06205.

Name of this pathway: Folate biosynthesis - Croceicoccus naphthovorans
KEGG pathway cna00790
Class: Metabolism > Metabolism of cofactors and vitamins

[Modules complete in this genome]
  Molybdenum cofactor biosynthesis, GTP => molybdenum cofactor (M00880)
